Galactose metabolism in Aspergillus felis

Class: Carbohydrate metabolism. Proteins placed by automatic annotation (unreviewed entries).

Member: UDP-glucose--hexose-1-phosphate uridylyltransferase (EC 2.7.7.12). Genes: CNMCM7691_004147 (A0A8H6V2R0)
  alpha-D-galactose 1-phosphate + UDP-alpha-D-glucose = alpha-D-glucose 1-phosphate + UDP-alpha-D-galactose [RHEA:13989]
Member: UDP-glucose 4-epimerase (EC 5.1.3.2). Genes: CNMCM7691_003731 (A0A8H6QPZ8)
  UDP-alpha-D-glucose = UDP-alpha-D-galactose [RHEA:22168]
